Carbohydrate metabolism > nucleotide sugar biosynthesis > UDP-D-galacturonic acid biosynthesis
Davidia involucrata, MapMan bin assignment (PLAZA 5.0)

Identifier: 3.13.4
Parent bin: Carbohydrate metabolism > nucleotide sugar biosynthesis
Child terms with annotated genes: Carbohydrate metabolism > nucleotide sugar biosynthesis > UDP-D-galacturonic acid biosynthesis > UDP-D-glucuronic acid 4-epimerase (8); Carbohydrate metabolism > nucleotide sugar biosynthesis > UDP-D-galacturonic acid biosynthesis > salvage biosynthesis (1)

Carbohydrate metabolism > nucleotide sugar biosynthesis > UDP-D-galacturonic acid biosynthesis > UDP-D-glucuronic acid 4-epimerase (8):
Dinv22970, Dinv27200, Dinv32368, Dinv38174, Dinv39085, Dinv42796, Dinv43305, Dinv43695

Carbohydrate metabolism > nucleotide sugar biosynthesis > UDP-D-galacturonic acid biosynthesis > salvage biosynthesis (1):
- Dinv02614
